Organism: Microlunatus sagamiharensis. Proteins placed by automatic annotation (unreviewed entries).

Sub-pathway: (S)-tetrahydrodipicolinate from L-aspartate
Step 1 of 4: aspartate kinase (EC 2.7.2.4). Genes: SAMN04488544_3823 (A0A1H2NDZ5)
  L-aspartate + ATP = 4-phospho-L-aspartate + ADP [RHEA:23776]
Step 2 of 4: aspartate-semialdehyde dehydrogenase (EC 1.2.1.11). Genes: asd (SAMN04488544_4020, A0A1H2NH34)
  L-aspartate 4-semialdehyde + phosphate + NADP(+) = 4-phospho-L-aspartate + NADPH + H(+) [RHEA:24284]
Step 3 of 4: 4-hydroxy-tetrahydrodipicolinate synthase (EC 4.3.3.7). Genes: dapA (SAMN04488544_2679, A0A1H2MT21)
  L-aspartate 4-semialdehyde + pyruvate = (2S,4S)-4-hydroxy-2,3,4,5-tetrahydrodipicolinate + H2O + H(+) [RHEA:34171]
Step 4 of 4: 4-hydroxy-tetrahydrodipicolinate reductase (EC 1.17.1.8). Genes: dapB (SAMN04488544_0866, A0A1H2LUK1)
  (S)-2,3,4,5-tetrahydrodipicolinate + NADP(+) + H2O = (2S,4S)-4-hydroxy-2,3,4,5-tetrahydrodipicolinate + NADPH + H(+) [RHEA:35331]
  (S)-2,3,4,5-tetrahydrodipicolinate + NAD(+) + H2O = (2S,4S)-4-hydroxy-2,3,4,5-tetrahydrodipicolinate + NADH + H(+) [RHEA:35323]

Sub-pathway: LL-2,6-diaminopimelate from (S)-tetrahydrodipicolinate (succinylase route)
Step 1 of 3: 2,3,4,5-tetrahydropyridine-2,6-dicarboxylate N-succinyltransferase (EC 2.3.1.117). Genes: dapD (SAMN04488544_2691, A0A1H2MTI2)
  (S)-2,3,4,5-tetrahydrodipicolinate + succinyl-CoA + H2O = (S)-2-succinylamino-6-oxoheptanedioate + CoA [RHEA:17325]

Sub-pathway: DL-2,6-diaminopimelate from LL-2,6-diaminopimelate
Step 1 of 1: diaminopimelate epimerase (EC 5.1.1.7). Genes: dapF (SAMN04488544_1085, A0A1H2LYL9)
  (2S,6S)-2,6-diaminopimelate = meso-2,6-diaminopimelate [RHEA:15393]

Sub-pathway: L-lysine from DL-2,6-diaminopimelate
Step 1 of 1: diaminopimelate decarboxylase (EC 4.1.1.20). Genes: lysA (SAMN04488544_1659, A0A1H2MBX1)
  meso-2,6-diaminopimelate + H(+) = L-lysine + CO2 [RHEA:15101]

Pathway: L-lysine biosynthesis via DAP pathway (amino-acid biosynthesis) in Microlunatus sagamiharensis.
